Severe drought

Organism: Arabidopsis halleri
Source: Plant Reactome R-AHA-9928831

Inferred computationally, by protein orthology, from the curated rice pathway; names of forms and residue numbers follow that pathway's proteins.

Parent pathway: Flowering under drought stress

Steps (the source gives no order; links and order are inferred where one step's product is used by another):

Reaction 1: Expression of RCN1
Outputs: Homologues of RCN1
Takes place in: nucleoplasm
Where:
  Homologues of RCN1 = any of g28729, g15806
Followed by: step 2

Reaction 2: Translocation of RCN1
Inputs: Homologues of RCN1 [nucleoplasm]
Outputs: Homologues of RCN1 [cytosol]
Followed by: step 3

Reaction 3: Formation of RCN:14-3-3 tetramer
Inputs: 2 Homologues of 14-3-3 (LOC_Os02g36974) + 2 Homologues of RCN1
Outputs: RCN:14-3-3 tetramer
Takes place in: cytosol
Where:
  Homologues of 14-3-3 (LOC_Os02g36974) = any of g02515, g25055, g00166
  RCN:14-3-3 tetramer = complex of 2 Homologues of 14-3-3 (LOC_Os02g36974), 2 Homologues of RCN1
Followed by: step 4

Reaction 4: Translocation of RCN:14-3-3 tetramer
Inputs: RCN:14-3-3 tetramer [cytosol]
Outputs: RCN:14-3-3 tetramer [nucleoplasm]

Reaction 5: Expression of ABF1
Outputs: Homologues of ABF1
Takes place in: nucleoplasm
Where:
  Homologues of ABF1 = any of g02028, g17513

Genes (7): g00166, g02028, g02515, g15806, g17513, g25055, g28729